One subsystem of EMBL GEMs Cryobacterium flavum CGMCC 1 11215, a genome-scale metabolic model of Cryobacterium flavum CGMCC 1 11215: 6 reactions and 8 genes.
The model file names no subsystems; reactions are grouped by the subsystem or pathway that their identifiers have in BiGG, VMH, KEGG or MetaCyc, so a group may be only a fragment of its pathway.

1. Lysine oxygenase, EC 1.13.12.2
   L-Lysine + O2 → CO2 + H+ + H2O + 5-Aminopentanamide  (cytosol)

2. APENTAMAH, EC 3.5.1.30
   H2O + 5-Aminopentanamide → 5-Aminopentanoate + Ammonia  (cytosol)
   Genes: WP_092338462.1

3. 5-aminopentanoate:2-oxoglutarate aminotransferase, EC 2.6.1.48
   2-Oxoglutarate + 5-Aminopentanoate ⇌ L-Glutamate + 5-Oxopentanoate  (cytosol)
   Genes: WP_092339653.1

4. Glutarate-semialdehyde:NAD+ oxidoreductase, EC 1.2.1.20
   H2O + NAD+ + 5-Oxopentanoate → 2 H+ + NADH + Glutarate  (cytosol)
   Genes: WP_035840308.1 or WP_092339073.1 or WP_092339652.1 or WP_092340428.1 or WP_092342149.1

5. Glutaryl-CoA synthetase, EC 6.2.1.6
   ATP + CoA + Glutarate → ADP + Phosphate + Glutaryl-CoA  (cytosol)

6. Glutaryl-CoA dehydrogenase (citosol), EC 1.3.99.7
   FAD + H+ + Glutaryl-CoA → Crotonoyl-CoA + CO2 + FADH2  (cytosol)
   Genes: WP_092338191.1

Subsystem: Lysine metabolism